Carbon fixation in photosynthetic organisms - Streptomyces cyaneochromogenes
KEGG pathway scya00710
Organism: Streptomyces cyaneochromogenes (Prokaryotes > Bacteria > Actinomycetota > Streptomyces)
Genes are placed on KEGG's reference pathway by orthology. The organism may not use every step.
Class: Metabolism > Energy metabolism

[CAM (Crassulacean acid metabolism), dark (module M00168, complete in this genome)]
Step 1: Phosphoenolpyruvate + CO2 => Oxaloacetate. Orthophosphate + Oxaloacetate <=> H2O + Phosphoenolpyruvate + CO2 (R00345, EC 4.1.1.31). Catalysed by phosphoenolpyruvate carboxylase: EJ357_18880.
Step 2: Oxaloacetate => (S)-Malate. (S)-Malate + NAD+ <=> Oxaloacetate + NADH + H+ (R00342, EC 1.1.1.37). Catalysed by malate dehydrogenase: EJ357_28480.

[Reductive pentose phosphate cycle (Calvin cycle) (module M00165, partly present)]
Step 1: CO2 + D-Ribulose 1,5-bisphosphate => 3-Phospho-D-glycerate. Reaction R00024. No gene is listed for this step.
Step 2: 3-Phospho-D-glycerate => 3-Phospho-D-glyceroyl phosphate. ATP + 3-Phospho-D-glycerate <=> ADP + 3-Phospho-D-glyceroyl phosphate (R01512, EC 2.7.2.3). Catalysed by phosphoglycerate kinase: EJ357_11270.
Step 3: 3-Phospho-D-glyceroyl phosphate => D-Glyceraldehyde 3-phosphate. D-Glyceraldehyde 3-phosphate + Orthophosphate + NAD+ <=> 3-Phospho-D-glyceroyl phosphate + NADH + H+ (R01061, EC 1.2.1.12). Catalysed by glyceraldehyde 3-phosphate dehydrogenase (phosphorylating): gap (EJ357_01760), gap (EJ357_11275), EJ357_42910, gap (EJ357_43585).
Step 4: D-Glyceraldehyde 3-phosphate <=> Glycerone phosphate (R01015, EC 5.3.1.1). Catalysed by triosephosphate isomerase (TIM): EJ357_11265.
Step 5: D-Glyceraldehyde 3-phosphate + Glycerone phosphate => D-Fructose 1,6-bisphosphate. D-Fructose 1,6-bisphosphate <=> Glycerone phosphate + D-Glyceraldehyde 3-phosphate (R01068, EC 4.1.2.13). Catalysed by fructose-bisphosphate aldolase, class II: EJ357_25280, EJ357_41850; fructose-bisphosphate aldolase, class I: EJ357_43520.
Step 6: D-Fructose 1,6-bisphosphate => D-Fructose 6-phosphate. D-Fructose 1,6-bisphosphate + H2O <=> D-Fructose 6-phosphate + Orthophosphate (R00762, EC 3.1.3.11). Catalysed by fructose-1,6-bisphosphatase II: glpX (EJ357_29750).
Step 7: D-Fructose 6-phosphate + D-Glyceraldehyde 3-phosphate <=> D-Erythrose 4-phosphate + D-Xylulose 5-phosphate (R01067, EC 2.2.1.1). Catalysed by transketolase: EJ357_11175, EJ357_38890, EJ357_39805.
Step 8: D-Erythrose 4-phosphate + Glycerone phosphate => Sedoheptulose 1,7-bisphosphate. Sedoheptulose 1,7-bisphosphate <=> Glycerone phosphate + D-Erythrose 4-phosphate (R01829, EC 4.1.2.13). Catalysed by fructose-bisphosphate aldolase, class II: EJ357_25280, EJ357_41850; fructose-bisphosphate aldolase, class I: EJ357_43520.
Step 9: From the product of step 7: D-Erythrose 4-phosphate + D-Fructose 6-phosphate => Sedoheptulose 7-phosphate + D-Glyceraldehyde 3-phosphate. Sedoheptulose 7-phosphate + D-Glyceraldehyde 3-phosphate <=> D-Erythrose 4-phosphate + D-Fructose 6-phosphate (R08575, EC 2.2.1.2). Catalysed by transaldolase: tal (EJ357_11180), tal (EJ357_39800).
Step 10: From the product of step 8: Sedoheptulose 1,7-bisphosphate => Sedoheptulose 7-phosphate. Reaction R01845. No gene is listed for this step.
Step 11: Sedoheptulose 7-phosphate + D-Glyceraldehyde 3-phosphate <=> D-Ribose 5-phosphate + D-Xylulose 5-phosphate (R01641, EC 2.2.1.1). Catalysed by transketolase: EJ357_11175, EJ357_38890, EJ357_39805.
Step 12: D-Ribose 5-phosphate <=> D-Ribulose 5-phosphate (R01056, EC 5.3.1.6). Catalysed by ribose 5-phosphate isomerase B: EJ357_15745, EJ357_41880.
Step 13: From the product of step 11: D-Xylulose 5-phosphate => D-Ribulose 5-phosphate. D-Ribulose 5-phosphate <=> D-Xylulose 5-phosphate (R01529, EC 5.1.3.1). Catalysed by ribulose-phosphate 3-epimerase: rpe (EJ357_08130).
Step 14: D-Ribulose 5-phosphate => D-Ribulose 1,5-bisphosphate. Reaction R01523. No gene is listed for this step.

[Further reactions]
- Pyruvate => Phosphoenolpyruvate. ATP + Pyruvate + Orthophosphate <=> AMP + Phosphoenolpyruvate + Diphosphate (R00206, EC 2.7.9.1). Catalysed by pyruvate, orthophosphate dikinase: EJ357_14845, EJ357_43885.

[Modules complete in this genome]
- CAM (Crassulacean acid metabolism), dark (M00168)
